L-serine biosynthesis in Mucilaginibacter auburnensis

Class: Amino-acid biosynthesis. Proteins placed by automatic annotation (unreviewed entries).

Sub-pathway: L-serine from 3-phospho-D-glycerate
Step 2 of 3: phosphoserine transaminase (EC 2.6.1.52). Genes: serC (CLV57_2146, A0A2H9VL50)
  O-phospho-L-serine + 2-oxoglutarate = 3-phosphooxypyruvate + L-glutamate [RHEA:14329]
  4-(phosphooxy)-L-threonine + 2-oxoglutarate = (R)-3-hydroxy-2-oxo-4-phosphooxybutanoate + L-glutamate [RHEA:16573]
